Complex: Predicted complex FIZ1-UNK-VWCE-ZNF391 and others
Organism: Homo sapiens
Complex Portal accession: CPX-24090

Components:
ZNF623 (Zinc finger protein 623, UniProt O75123)
VWCE (von Willebrand factor C and EGF domain-containing protein, UniProt Q96DN2)
FIZ1 (Flt3-interacting zinc finger protein 1, UniProt Q96SL8)
UNK (RING finger protein unkempt homolog, UniProt Q9C0B0)
ZNF391 (Zinc finger protein 391, UniProt Q9UJN7)

hu.MAP: huMAP3_11898.1
Evidence: machine learning method evidence used in automatic assertion (ECO:0008004)